Pathway: Teichoic acid biosynthesis - Streptomyces tendae
KEGG pathway stee00552
Organism: Streptomyces tendae (Prokaryotes > Bacteria > Actinomycetota > Streptomyces)
Genes are placed on KEGG's reference pathway by orthology. The organism may not use every step.
Only part of this genome's gene assignments is listed here.
Class: Metabolism > Glycan biosynthesis and metabolism

## Reactions
di-trans,poly-cis-Undecaprenyl diphosphate => di-trans,poly-cis-Undecaprenyl phosphate. di-trans,poly-cis-Undecaprenyl diphosphate + H2O <=> di-trans,poly-cis-Undecaprenyl phosphate + Orthophosphate (R05627, EC 3.6.1.27). Catalysed by undecaprenyl-diphosphatase: F3L20_11175.
